Valine, leucine and isoleucine degradation in Streptomyces glauciniger CGMCC 4 1858
Subsystem of EMBL GEMs Streptomyces glauciniger CGMCC 4 1858, a genome-scale metabolic model of Streptomyces glauciniger CGMCC 4 1858. It holds 4 reactions and 3 genes.
The model file names no subsystems; reactions are grouped by the subsystem or pathway that their identifiers have in BiGG, VMH, KEGG or MetaCyc, so a group may be only a fragment of its pathway.

1. 3-hydroxyacyl-CoA dehydratase (3-hydroxyisobutyryl-CoA) (mitochondria), EC 4.2.1.17
   H2O + 2-Methylprop-2-enoyl-CoA -> (S)-3-Hydroxyisobutyryl-CoA  (cytosol)

2. 2 Methylprop 2 enoyl CoA  2 Methylbut 2 enoyl CoA, EC 4.2.1.17
   H2O + Trans-2-Methylbut-2-enoyl-CoA <-> (S)-3-Hydroxy-2-methylbutyryl-CoA  (cytosol)
   Genes: OIE69_RS16700 [WP_089224316_1]

3. 3 hydroxyacyl CoA dehydrogenase  2 Methylacetoacetyl CoA, EC 1.1.1.35
   NAD+ + (S)-3-Hydroxy-2-methylbutyryl-CoA <-> H+ + NADH + 2-Methyl-3-acetoacetyl-CoA  (cytosol)

4. 2-Methylacetyl-CoA thiolase, EC 2.3.1.9
   CoA + 2-Methyl-3-acetoacetyl-CoA -> Acetyl-CoA + Propanoyl-CoA  (cytosol)
   Genes: WP_089221664.1 or WP_089222261.1

Genes: OIE69_RS16700, WP_089221664.1, WP_089222261.1